One subsystem of EMBL GEMs Streptomyces roseoverticillatus NRRL B 3500, a genome-scale metabolic model of Streptomyces roseoverticillatus NRRL B 3500: 10 reactions and 13 genes.
The model file names no subsystems; reactions are grouped by the subsystem or pathway that their identifiers have in BiGG, VMH, KEGG or MetaCyc, so a group may be only a fragment of its pathway.

1. Glucose 6-phosphate dehydrogenase, EC 1.1.1.49
   D-Glucose 6-phosphate + Nicotinamide adenine dinucleotide phosphate <-> 6-phospho-D-glucono-1,5-lactone + H+ + Nicotinamide adenine dinucleotide phosphate - reduced  (cytosol)
   Genes: WP_030366614.1

2. 6-phosphogluconolactonase, EC 3.1.1.31
   6-phospho-D-glucono-1,5-lactone + H2O -> 6-Phospho-D-gluconate + H+  (cytosol)
   Genes: WP_030366612.1 or WP_078660277.1

3. 6-phosphogluconate dehydratase, EC 4.2.1.12
   6-Phospho-D-gluconate -> 2-Dehydro-3-deoxy-D-gluconate 6-phosphate + H2O  (cytosol)
   Genes: WP_030365979.1

4. 2-dehydro-3-deoxy-phosphogluconate aldolase, EC 4.1.2.55
   2-Dehydro-3-deoxy-D-gluconate 6-phosphate -> Glyceraldehyde 3-phosphate + Pyruvate  (cytosol)
   Genes: WP_030364527.1

5. Transaldolase, EC 2.2.1.2
   Glyceraldehyde 3-phosphate + Sedoheptulose 7-phosphate <-> D-Erythrose 4-phosphate + D-Fructose 6-phosphate  (cytosol)
   Genes: WP_030366615.1

6. Transketolase, EC 2.2.1.1
   D-Erythrose 4-phosphate + D-Xylulose 5-phosphate <-> D-Fructose 6-phosphate + Glyceraldehyde 3-phosphate  (cytosol)
   Genes: WP_030366616.1 or (WP_030365849.1 and WP_030365850.1)

7. Transketolase, EC 2.2.1.1
   Alpha-D-Ribose 5-phosphate + D-Xylulose 5-phosphate <-> Glyceraldehyde 3-phosphate + Sedoheptulose 7-phosphate  (cytosol)
   Genes: WP_030366616.1 or (WP_030365849.1 and WP_030365850.1)

8. Phosphogluconate dehydrogenase, EC 1.1.1.44
   6-Phospho-D-gluconate + Nicotinamide adenine dinucleotide phosphate -> CO2 + Nicotinamide adenine dinucleotide phosphate - reduced + D-Ribulose 5-phosphate  (cytosol)
   Genes: WP_030364798.1 or WP_030366847.1

9. Ribulose 5-phosphate 3-epimerase, EC 5.1.3.1
   D-Ribulose 5-phosphate <-> D-Xylulose 5-phosphate  (cytosol)
   Genes: WP_030365344.1

10. Ribose-5-phosphate isomerase, EC 5.3.1.6
   Alpha-D-Ribose 5-phosphate <-> D-Ribulose 5-phosphate  (cytosol)
   Genes: WP_030366466.1

Subsystem: Pentose phosphate pathway